A KEGG organism pathway
Organism: Pseudothermotoga thermarum (Prokaryotes > Bacteria > Thermotogota > Pseudothermotoga)
The steps and any description are KEGG's general ones. This genome's genes are matched to them by orthology.
Only part of this genome's gene assignments is listed here.

Genes:
* Theth_0346: glycoside hydrolase family 3 domain protein [K01207; EC 3.2.1.52]

Name of this pathway: beta-Lactam resistance - Pseudothermotoga thermarum
KEGG pathway tta01501
Class: Human Diseases > Drug resistance: antimicrobial

The beta-lactam antibiotics are the most widely used group of antibiotics, which exert their effect by interfering with the structural crosslinking of peptidoglycans in bacterial cell walls. Over the past decades, a rapid increase in the number of beta-lactam-resistant clinical isolates is observed. Bacterial resistance to beta-lactam antibiotics can be achieved by any of the following strategies: producing inactivating enzymes called beta-lactamases, altering the beta-lactam targets of penicillin-binding proteins (PBPs), reducing transport of beta-lactams into the periplasmic space via changes in porins, and using the mechanisms for exclusion of beta-lactams by way of efflux pumps. Resistance may result from intrinsic properties of organisms, through gene mutations, and through plasmid- and transposon-specified genes.
